MapMan bin: Carbohydrate metabolism > sucrose metabolism > degradation > invertase activities > alkaline sucrose-specific invertase (CIN)
Species: Brassica rapa
Database: MapMan bin assignment (PLAZA 5.0)
Identifier: 3.1.4.1.3
Parent bin: Carbohydrate metabolism > sucrose metabolism > degradation > invertase activities

Genes assigned to this bin (11):
- BraA01t00351Z
- BraA01t04472Z
- BraA03t12059Z
- BraA03t15684Z
- BraA05t21235Z
- BraA05t22873Z
- BraA07t31382Z
- BraA08t32830Z
- BraA08t33618Z
- BraA09t39694Z
- BraA10t43912Z
